L-cysteine biosynthesis in Capronia epimyces CBS 606.96

Class: Amino-acid biosynthesis. Proteins placed by automatic annotation (unreviewed entries).

Sub-pathway: L-cysteine from L-homocysteine and L-serine
Step 1 of 2: cystathionine beta-synthase (EC 4.2.1.22). Genes: A1O3_03021 (W9Z640)
  L-homocysteine + L-serine = L,L-cystathionine + H2O [RHEA:10112]
